Organism: Physcomitrium patens
Source: MapMan bin assignment (MapMan store resource 542)

Genes assigned to this bin (1):
- pp3c18_19580v3.1

MapMan bin: Coenzyme metabolism > iron-sulfur cluster assembly machinery > mitochondrial ISC system > transfer phase > IscA1-IscA2 scaffold heterodimer > component IscA1
Identifier: 7.11.2.2.1.1
Parent bin: Coenzyme metabolism > iron-sulfur cluster assembly machinery > mitochondrial ISC system > transfer phase > IscA1-IscA2 scaffold heterodimer
